Molybdopterin biosynthesis in Roseovarius litorisediminis

Class: Cofactor biosynthesis. Proteins placed by automatic annotation (unreviewed entries).

Member: molybdopterin synthase (EC 2.8.1.12). Genes: moaE (PEL8287_01198, A0A1Y5RUV6)
  2 [molybdopterin-synthase sulfur-carrier protein]-C-terminal-Gly-aminoethanethioate + cyclic pyranopterin phosphate + H2O = molybdopterin + 2 [molybdopterin-synthase sulfur-carrier protein]-C-terminal Gly-Gly + 2 H(+) [RHEA:26333]
Member: molybdopterin molybdotransferase (EC 2.10.1.1). Genes: moeA_1 (PEL8287_00260, A0A1Y5RCI8), moeA_2 (PEL8287_00608, A0A1Y5RER8), moeA_3 (PEL8287_00883, A0A1Y5RN57)
  adenylyl-molybdopterin + molybdate = Mo-molybdopterin + AMP + H(+) [RHEA:35047]
Member: GTP 3',8-cyclase (EC 4.1.99.22). Genes: moaA (PEL8287_00054, A0A1Y5RA32)
  GTP + AH2 + S-adenosyl-L-methionine = (8S)-3',8-cyclo-7,8-dihydroguanosine 5'-triphosphate + 5'-deoxyadenosine + L-methionine + A + H(+) [RHEA:49576]
Member: cyclic pyranopterin monophosphate synthase (EC 4.6.1.17). Genes: moaC (PEL8287_00607, A0A1Y5RDH6)
  (8S)-3',8-cyclo-7,8-dihydroguanosine 5'-triphosphate = cyclic pyranopterin phosphate + diphosphate [RHEA:49580]
Other members. Genes: PEL8287_02726 (A0A1Y5T262), moaB (PEL8287_03208, A0A1Y5TAF3)
